Degradation of flavonoids - Ruficoccus sp. ZRK36
KEGG pathway rufi00946
Organism: Ruficoccus sp. ZRK36 (Prokaryotes > Bacteria > Verrucomicrobiota > Ruficoccus)
Derived from the reference map by orthology, which does not show that the pathway is active here.
Only part of this genome's gene assignments is listed here.
Class: Metabolism > Biosynthesis of other secondary metabolites

Flavonoids are polyphenolic compounds with the C6-C3-C6 skeleton structure. Natural flavonoids, including their O-glycoside and C-glycoside forms, are synthesized as plant secondary metabolites and thus ubiquitously found in foods of plant origin. Because of the potential health benefits of dietary flavonoids, there has been much interest in characterizing the involvement of gut microbiome and identifying key metabolites and their interactions. For example, equol metabolized from soy products is known to have estrogenic activity.

Reactions:
* Daidzin => Daidzein. Daidzin + H2O <=> Daidzein + beta-D-Glucose (R13051, EC 3.2.1.21). Catalysed by beta-glucosidase: K0V07_05210; beta-glucosidase: K0V07_00435.
* Genistin => Genistein. Genistin + H2O <=> Genistein + beta-D-Glucose (R13052, EC 3.2.1.21). Catalysed by beta-glucosidase: K0V07_05210; beta-glucosidase: K0V07_00435.
* Isoquercitrin => Quercetin. Isoquercitrin + H2O <=> Quercetin + beta-D-Glucose (R13065, EC 3.2.1.21). Catalysed by beta-glucosidase: K0V07_05210; beta-glucosidase: K0V07_00435.
* Naringenin 7-O-beta-D-glucoside => Naringenin. Naringenin 7-O-beta-D-glucoside + H2O <=> Naringenin + beta-D-Glucose (R13081, EC 3.2.1.21). Catalysed by beta-glucosidase: K0V07_05210; beta-glucosidase: K0V07_00435.
